Organism: Ruegeria pomeroyi DSS-3
Source: RPOM246200Cyc 24.0 (computationally predicted pathway/genome database)

Reactions in order:
1. an L-leucyl-[tRNALeu] + an N-terminal L-lysyl-[protein] => a [protein] N-terminal L-leucyl-L-lysine + a tRNALeu + H+ (EC 2.3.2.6)
   enzyme: leucyl/phenylalanyl-tRNA--protein transferase, encoded by SPO_RS05080
2. an L-leucyl-[tRNALeu] + an N-terminal arginyl-[protein] => a [protein] N-terminal L-leucyl-L-arginine + a tRNALeu + H+ (EC 2.3.2.6)
   enzyme: leucyl/phenylalanyl-tRNA--protein transferase, encoded by SPO_RS05080

Genes (6): SPO_RS05080, SPO_RS11615, SPO_RS10725, SPO_RS15245, SPO_RS07100, SPO_RS19150

Pathway name: N-end rule pathway I (prokaryotic)

Identifier: PWY-7801
Pathway class: Metabolic Clusters; Protein Modification
Evidence: computational
